A KEGG organism pathway
Organism: Pyrobaculum aerophilum (Prokaryotes > Archaea > Thermoproteota > Pyrobaculum)
The steps and any description are KEGG's general ones. This genome's genes are matched to them by orthology.

Genes:
* PAE0833: DNA ligase [K10747; EC 6.5.1.1, 6.5.1.6, 6.5.1.7]
* PAE2280: conserved hypothetical protein [K03546]
* PAE2905: purine NTPase, probable [K03546]
* PAE2904: exonuclease sbcD, conjectural [K03547]
* PAE2792: conserved hypothetical protein part 1, authentic frameshift [K07462; EC 3.1.-.-]
* PAE2112: conserved protein (toprim domain) [K02316; EC 2.7.7.101]

Name of this pathway: Homologous recombination - Pyrobaculum aerophilum
KEGG pathway pai03440
Class: Genetic Information Processing > Replication and repair
